Glyma.19G118400 targets
Glycine max, PlantRegMap

Method: promoter motif matches that lie in conserved elements or pass the FunTFBS conservation filter

Targets with a functional binding site (FunTFBS) (21):
Glyma.16G089700, Glyma.18G282400, Glyma.20G222000, Glyma.16G094100, Glyma.13G249800, Glyma.05G204100, Glyma.11G128900, Glyma.10G115900, Glyma.19G218700, Glyma.16G084300, Glyma.20G010400, Glyma.15G151100, Glyma.15G152400, Glyma.13G254900, Glyma.06G117000, Glyma.17G080800, Glyma.08G056900, Glyma.15G009900, Glyma.08G190600, Glyma.07G263300, Glyma.05G216700

Targets with a motif in a conserved element (32):
Glyma.15G143900, Glyma.05G129400, Glyma.16G112500, Glyma.19G252600, Glyma.02G253700, Glyma.18G131900, Glyma.11G252400, Glyma.11G244900, Glyma.04G252100, Glyma.19G092500, Glyma.01G229500, Glyma.15G082800, Glyma.07G208500, Glyma.10G115400, Glyma.15G096500, Glyma.01G011700, Glyma.11G033400, Glyma.11G239200, Glyma.14G200000, Glyma.13G146700, Glyma.U016700, Glyma.20G040000, Glyma.10G060000, Glyma.06G194300, Glyma.01G073200,
Glyma.12G112700, Glyma.15G151900, Glyma.09G002100, Glyma.11G238700, Glyma.15G237800, Glyma.18G121200, Glyma.01G208800
